A KEGG organism pathway
Organism: Shewanella amazonensis (Prokaryotes > Bacteria > other Gammaproteobacteria > Shewanella)
Derived from the reference map by orthology, which does not show that the pathway is active here.

Reaction sequence 1:
(1) 5-Phospho-alpha-D-ribose 1-diphosphate + L-Glutamine => 5-Phosphoribosylamine. 5-Phosphoribosylamine + Diphosphate + L-Glutamate <=> L-Glutamine + 5-Phospho-alpha-D-ribose 1-diphosphate + H2O (R01072, EC 2.4.2.14). Catalysed by amidophosphoribosyltransferase: Sama_2146.
(2) 5-Phosphoribosylamine => 5'-Phosphoribosylglycinamide. ATP + 5-Phosphoribosylamine + Glycine <=> ADP + Orthophosphate + 5'-Phosphoribosylglycinamide (R04144, EC 6.3.4.13). Catalysed by phosphoribosylamine---glycine ligase: Sama_0394.
(3) 5'-Phosphoribosylglycinamide => 5'-Phosphoribosyl-N-formylglycinamide. 10-Formyltetrahydrofolate + 5'-Phosphoribosylglycinamide <=> Tetrahydrofolate + 5'-Phosphoribosyl-N-formylglycinamide (R04325, EC 2.1.2.2). Catalysed by phosphoribosylglycinamide formyltransferase 1: Sama_2098. Alternatively: Formate + ATP + 5'-Phosphoribosylglycinamide <=> ADP + Orthophosphate + 5'-Phosphoribosyl-N-formylglycinamide (R06974, EC 6.3.1.21). Catalysed by phosphoribosylglycinamide formyltransferase 2: Sama_2807.
(4) 5'-Phosphoribosyl-N-formylglycinamide => 2-(Formamido)-N1-(5'-phosphoribosyl)acetamidine. ATP + 5'-Phosphoribosyl-N-formylglycinamide + L-Glutamine + H2O <=> ADP + Orthophosphate + 2-(Formamido)-N1-(5'-phosphoribosyl)acetamidine + L-Glutamate (R04463, EC 6.3.5.3). Catalysed by phosphoribosylformylglycinamidine synthase: Sama_2350.
(5) 2-(Formamido)-N1-(5'-phosphoribosyl)acetamidine => Aminoimidazole ribotide. ATP + 2-(Formamido)-N1-(5'-phosphoribosyl)acetamidine <=> ADP + Orthophosphate + Aminoimidazole ribotide (R04208, EC 6.3.3.1). Catalysed by phosphoribosylformylglycinamidine cyclo-ligase: Sama_2097.
(6) Aminoimidazole ribotide => 5-Carboxyamino-1-(5-phospho-D-ribosyl)imidazole. ATP + Aminoimidazole ribotide + HCO3- <=> ADP + Orthophosphate + 5-Carboxyamino-1-(5-phospho-D-ribosyl)imidazole (R07404, EC 6.3.4.18). Catalysed by 5-(carboxyamino)imidazole ribonucleotide synthase: Sama_1063.
(7) 5-Carboxyamino-1-(5-phospho-D-ribosyl)imidazole <=> 1-(5-Phospho-D-ribosyl)-5-amino-4-imidazolecarboxylate (R07405, EC 5.4.99.18). Catalysed by 5-(carboxyamino)imidazole ribonucleotide mutase: Sama_1064.
(8) 1-(5-Phospho-D-ribosyl)-5-amino-4-imidazolecarboxylate <=> 1-(5'-Phosphoribosyl)-5-amino-4-(N-succinocarboxamide)-imidazole. ATP + 1-(5-Phospho-D-ribosyl)-5-amino-4-imidazolecarboxylate + L-Aspartate <=> ADP + Orthophosphate + 1-(5'-Phosphoribosyl)-5-amino-4-(N-succinocarboxamide)-imidazole (R04591, EC 6.3.2.6). Catalysed by phosphoribosylaminoimidazole-succinocarboxamide synthase: Sama_0491.
(9) 1-(5'-Phosphoribosyl)-5-amino-4-(N-succinocarboxamide)-imidazole <=> 1-(5'-Phosphoribosyl)-5-amino-4-imidazolecarboxamide. 1-(5'-Phosphoribosyl)-5-amino-4-(N-succinocarboxamide)-imidazole <=> Fumarate + 1-(5'-Phosphoribosyl)-5-amino-4-imidazolecarboxamide (R04559, EC 4.3.2.2). Catalysed by adenylosuccinate lyase: Sama_2064.
(10) 1-(5'-Phosphoribosyl)-5-amino-4-imidazolecarboxamide => 1-(5'-Phosphoribosyl)-5-formamido-4-imidazolecarboxamide. 10-Formyltetrahydrofolate + 1-(5'-Phosphoribosyl)-5-amino-4-imidazolecarboxamide <=> Tetrahydrofolate + 1-(5'-Phosphoribosyl)-5-formamido-4-imidazolecarboxamide (R04560, EC 2.1.2.3). Catalysed by phosphoribosylaminoimidazolecarboxamide formyltransferase / IMP cyclohydrolase: Sama_0395.
(11) 1-(5'-Phosphoribosyl)-5-formamido-4-imidazolecarboxamide <=> IMP. IMP + H2O <=> 1-(5'-Phosphoribosyl)-5-formamido-4-imidazolecarboxamide (R01127, EC 3.5.4.10). Catalysed by phosphoribosylaminoimidazolecarboxamide formyltransferase / IMP cyclohydrolase: Sama_0395.

Reaction sequence 2:
(1) IMP => Xanthosine 5'-phosphate. IMP + NAD+ + H2O <=> Xanthosine 5'-phosphate + NADH + H+ (R01130, EC 1.1.1.205). Catalysed by IMP dehydrogenase: Sama_2359.
(2) Xanthosine 5'-phosphate => GMP. ATP + Xanthosine 5'-phosphate + Ammonia <=> AMP + Diphosphate + GMP (R01230, EC 6.3.5.2). Catalysed by GMP synthase (glutamine-hydrolysing): Sama_2358. Alternatively: ATP + Xanthosine 5'-phosphate + L-Glutamine + H2O <=> AMP + Diphosphate + GMP + L-Glutamate (R01231, EC 6.3.5.2). Catalysed by GMP synthase (glutamine-hydrolysing): Sama_2358.
(3) GMP <=> GDP. ATP + GMP <=> ADP + GDP (R00332, EC 2.7.4.8). Catalysed by guanylate kinase: Sama_0266.
(4) GDP <=> GTP. ATP + GDP <=> ADP + GTP (R00330, EC 2.7.4.6). Catalysed by nucleoside-diphosphate kinase: Sama_1301.

Reaction sequence 3:
(1) IMP => N6-(1,2-Dicarboxyethyl)-AMP. GTP + IMP + L-Aspartate <=> GDP + Orthophosphate + N6-(1,2-Dicarboxyethyl)-AMP (R01135, EC 6.3.4.4). Catalysed by adenylosuccinate synthase: Sama_3069.
(2) N6-(1,2-Dicarboxyethyl)-AMP => AMP. N6-(1,2-Dicarboxyethyl)-AMP <=> Fumarate + AMP (R01083, EC 4.3.2.2). Catalysed by adenylosuccinate lyase: Sama_2064.
(3) AMP <=> ADP. ATP + AMP <=> 2 ADP (R00127, EC 2.7.4.3). Catalysed by adenylate kinase: Sama_1315.
(4) ADP <=> ATP. ATP + NDP <=> ADP + Nucleoside triphosphate (R00331, EC 2.7.4.6). Catalysed by nucleoside-diphosphate kinase: Sama_1301.

Reaction sequence 4:
(1) ADP => dADP. dADP + Thioredoxin disulfide + H2O <=> Thioredoxin + ADP (R02017, EC 1.17.4.1). Catalysed by ribonucleoside-diphosphate reductase alpha chain: Sama_1728; ribonucleoside-diphosphate reductase beta chain: Sama_1727.
(2) dADP <=> dATP. ATP + dADP <=> ADP + dATP (R01137, EC 2.7.4.6). Catalysed by nucleoside-diphosphate kinase: Sama_1301.
(3) New starting compound: GDP => dGDP. dGDP + Thioredoxin disulfide + H2O <=> GDP + Thioredoxin (R02019, EC 1.17.4.1). Catalysed by ribonucleoside-diphosphate reductase alpha chain: Sama_1728; ribonucleoside-diphosphate reductase beta chain: Sama_1727.
(4) dGDP <=> dGTP. ATP + dGDP <=> ADP + dGTP (R01857, EC 2.7.4.6). Catalysed by nucleoside-diphosphate kinase: Sama_1301.
(5) New starting compound: CDP => dCDP. dCDP + Thioredoxin disulfide + H2O <=> Thioredoxin + CDP (R02024, EC 1.17.4.1). Catalysed by ribonucleoside-diphosphate reductase alpha chain: Sama_1728; ribonucleoside-diphosphate reductase beta chain: Sama_1727.
(6) dCDP => dCTP. ATP + dCDP <=> ADP + dCTP (R02326, EC 2.7.4.6). Catalysed by nucleoside-diphosphate kinase: Sama_1301.
(7) New starting compound: UDP => dUDP. dUDP + Thioredoxin disulfide + H2O <=> Thioredoxin + UDP (R02018, EC 1.17.4.1). Catalysed by ribonucleoside-diphosphate reductase alpha chain: Sama_1728; ribonucleoside-diphosphate reductase beta chain: Sama_1727.
(8) dUDP => dUTP. ATP + dUDP <=> ADP + dUTP (R02331, EC 2.7.4.6). Catalysed by nucleoside-diphosphate kinase: Sama_1301.

Reaction sequence 5 (genes listed for only part of it):
(1) AMP => IMP. Reaction R00181. No gene is listed for this step.
(2) IMP => Inosine. IMP + H2O <=> Inosine + Orthophosphate (R01126, EC 3.1.3.5, 3.1.3.-). Catalysed by 5'-nucleotidase: Sama_2370; 5'-nucleotidase: Sama_2099; 5'/3'-nucleotidase: Sama_1041; 5'-nucleotidase / UDP-sugar diphosphatase: Sama_2021; GMP/IMP 5'-nucleotidase: Sama_0182.
(3) From the substrate of step 1: AMP => Adenosine. AMP + H2O <=> Adenosine + Orthophosphate (R00183, EC 3.1.3.5). Catalysed by 5'-nucleotidase: Sama_2370; 5'-nucleotidase: Sama_2099; 5'/3'-nucleotidase: Sama_1041; 5'-nucleotidase / UDP-sugar diphosphatase: Sama_2021.
(4) Adenosine => Inosine. Adenosine + H2O <=> Inosine + Ammonia (R01560, EC 3.5.4.4). Catalysed by adenosine deaminase: Sama_0085; purine-nucleoside/S-methyl-5'-thioadenosine phosphorylase / adenosine deaminase: Sama_2604.
(5) Inosine <=> Hypoxanthine. Inosine + Orthophosphate <=> Hypoxanthine + alpha-D-Ribose 1-phosphate (R01863, EC 2.4.2.1). Catalysed by purine-nucleoside phosphorylase: Sama_0976; purine-nucleoside/S-methyl-5'-thioadenosine phosphorylase / adenosine deaminase: Sama_2604; purine/pyrimidine-nucleoside phosphorylase: Sama_3424.
(6) Hypoxanthine => Xanthine. Reaction R01768 or R01769. No gene is listed for this step.
(7) Xanthine => Urate. Reaction R02103 or R02107. No gene is listed for this step.

Reaction sequence 6 (genes listed for only part of it):
(1) GMP => Guanosine. GMP + H2O <=> Guanosine + Orthophosphate (R01227, EC 3.1.3.5, 3.1.3.-). Catalysed by 5'-nucleotidase: Sama_2370; 5'-nucleotidase: Sama_2099; 5'/3'-nucleotidase: Sama_1041; 5'-nucleotidase / UDP-sugar diphosphatase: Sama_2021; GMP/IMP 5'-nucleotidase: Sama_0182.
(2) Guanosine <=> Guanine. Guanosine + Orthophosphate <=> Guanine + alpha-D-Ribose 1-phosphate (R02147, EC 2.4.2.1). Catalysed by purine-nucleoside phosphorylase: Sama_0976; purine-nucleoside/S-methyl-5'-thioadenosine phosphorylase / adenosine deaminase: Sama_2604; purine/pyrimidine-nucleoside phosphorylase: Sama_3424.
(3) Guanine => Xanthine. Reaction R01676. No gene is listed for this step.
(4) Xanthine => Urate. Reaction R02103 or R02107. No gene is listed for this step.

Further reactions:
* D-Ribose 5-phosphate => 5-Phospho-alpha-D-ribose 1-diphosphate. ATP + D-Ribose 5-phosphate <=> AMP + 5-Phospho-alpha-D-ribose 1-diphosphate (R01049, EC 2.7.6.1). Catalysed by ribose-phosphate pyrophosphokinase: Sama_2570.
* 1-(5'-Phosphoribosyl)-5-amino-4-imidazolecarboxamide <=> 5-Amino-4-imidazolecarboxyamide. 1-(5'-Phosphoribosyl)-5-amino-4-imidazolecarboxamide + Diphosphate <=> 5-Amino-4-imidazolecarboxyamide + 5-Phospho-alpha-D-ribose 1-diphosphate (R04378, EC 2.4.2.7). Catalysed by adenine phosphoribosyltransferase: Sama_1309.
* AMP => Adenine. AMP + H2O <=> Adenine + D-Ribose 5-phosphate (R00182, EC 3.2.2.4). Catalysed by pyrimidine/purine-5'-nucleotide nucleosidase: Sama_2419.
* Hypoxanthine => IMP. IMP + Diphosphate <=> Hypoxanthine + 5-Phospho-alpha-D-ribose 1-diphosphate (R01132, EC 2.4.2.8). Catalysed by hypoxanthine phosphoribosyltransferase: Sama_0771.
* Adenine <=> Deoxyadenosine. Deoxyadenosine + Orthophosphate <=> Adenine + 2-Deoxy-D-ribose 1-phosphate (R02557, EC 2.4.2.1). Catalysed by purine-nucleoside phosphorylase: Sama_0976.
* dAMP <=> dADP. ATP + dAMP <=> ADP + dADP (R01547, EC 2.7.4.3). Catalysed by adenylate kinase: Sama_1315.
* dAMP <=> Deoxyadenosine. dAMP + H2O <=> Deoxyadenosine + Orthophosphate (R02088, EC 3.1.3.5, 3.1.3.89). Catalysed by 5'-nucleotidase: Sama_2370; 5'-nucleotidase: Sama_2099; 5'/3'-nucleotidase: Sama_1041; 5'-deoxynucleotidase: Sama_1696; 5'-nucleotidase / UDP-sugar diphosphatase: Sama_2021.
* Deoxyadenosine => Deoxyinosine. Deoxyadenosine + H2O <=> Deoxyinosine + Ammonia (R02556, EC 3.5.4.4). Catalysed by adenosine deaminase: Sama_0085.
* Deoxyinosine <=> Hypoxanthine. Deoxyinosine + Orthophosphate <=> Hypoxanthine + 2-Deoxy-D-ribose 1-phosphate (R02748, EC 2.4.2.1). Catalysed by purine-nucleoside phosphorylase: Sama_0976.
* AMP <=> Adenine. AMP + Diphosphate <=> Adenine + 5-Phospho-alpha-D-ribose 1-diphosphate (R00190, EC 2.4.2.7). Catalysed by adenine phosphoribosyltransferase: Sama_1309.
* Inosine <=> IMP. ATP + Inosine <=> ADP + IMP (R01131, EC 2.7.1.73). Catalysed by inosine kinase: Sama_1317.
* Adenosine <=> Adenine. Adenosine + Orthophosphate <=> Adenine + alpha-D-Ribose 1-phosphate (R01561, EC 2.4.2.1). Catalysed by purine-nucleoside phosphorylase: Sama_0976; purine-nucleoside/S-methyl-5'-thioadenosine phosphorylase / adenosine deaminase: Sama_2604; purine/pyrimidine-nucleoside phosphorylase: Sama_3424.
* Xanthine => Xanthosine 5'-phosphate. Xanthosine 5'-phosphate + Diphosphate <=> Xanthine + 5-Phospho-alpha-D-ribose 1-diphosphate (R02142, EC 2.4.2.8). Catalysed by hypoxanthine phosphoribosyltransferase: Sama_0771.
* Xanthosine 5'-phosphate => Xanthosine. Xanthosine 5'-phosphate + H2O <=> Xanthosine + Orthophosphate (R02719, EC 3.1.3.5). Catalysed by 5'-nucleotidase: Sama_2370; 5'-nucleotidase: Sama_2099; 5'/3'-nucleotidase: Sama_1041; 5'-nucleotidase / UDP-sugar diphosphatase: Sama_2021.
* Xanthosine <=> Xanthine. Xanthosine + Orthophosphate <=> Xanthine + alpha-D-Ribose 1-phosphate (R02297, EC 2.4.2.1). Catalysed by purine-nucleoside phosphorylase: Sama_0976; purine/pyrimidine-nucleoside phosphorylase: Sama_3424.
* P1,P4-Bis(5'-adenosyl)tetraphosphate => ADP. P1,P4-Bis(5'-adenosyl)tetraphosphate + H2O <=> 2 ADP (R00125, EC 3.6.1.41). Catalysed by bis(5'-nucleosyl)-tetraphosphatase (symmetrical): Sama_2821.
* ATP => AMP. ATP + H2O <=> AMP + Diphosphate (R00087, EC 3.6.1.9). Catalysed by nucleoside triphosphate diphosphatase: Sama_1034.
* ATP => 3',5'-Cyclic AMP. ATP <=> 3',5'-Cyclic AMP + Diphosphate (R00089, EC 4.6.1.1). Catalysed by adenylate cyclase: Sama_0861; adenylate cyclase, class 1: Sama_3253.
* 3',5'-Cyclic AMP => AMP. 3',5'-Cyclic AMP + H2O <=> AMP (R00191, EC 3.1.4.53). Catalysed by 3',5'-cyclic-AMP phosphodiesterase: Sama_3045.
* ATP => dATP. ATP + Formate <=> dATP + CO2 + H2O (R11634, EC 1.1.98.6). Catalysed by ribonucleoside-triphosphate reductase (formate): Sama_1275.
* GMP <=> Guanosine. ATP + Guanosine <=> ADP + GMP (R01228, EC 2.7.1.73). Catalysed by inosine kinase: Sama_1317.
* Guanine => GMP. GMP + Diphosphate <=> Guanine + 5-Phospho-alpha-D-ribose 1-diphosphate (R01229, EC 2.4.2.8). Catalysed by hypoxanthine phosphoribosyltransferase: Sama_0771.
* dGTP => dGMP. dGTP + H2O <=> dGMP + Diphosphate (R01855, EC 3.6.1.-). Catalysed by XTP/dITP diphosphohydrolase: Sama_2482.
* dGMP <=> Deoxyguanosine. dGMP + H2O <=> Deoxyguanosine + Orthophosphate (R01968, EC 3.1.3.5, 3.1.3.89). Catalysed by 5'-nucleotidase: Sama_2370; 5'-nucleotidase: Sama_2099; 5'/3'-nucleotidase: Sama_1041; 5'-deoxynucleotidase: Sama_1696; 5'-nucleotidase / UDP-sugar diphosphatase: Sama_2021.
* dGMP <=> dGDP. ATP + dGMP <=> ADP + dGDP (R02090, EC 2.7.4.8). Catalysed by guanylate kinase: Sama_0266.
* N6-Succino-2-amino-2'-deoxyadenylate => dZMP. N6-Succino-2-amino-2'-deoxyadenylate <=> dZMP + Fumarate (R12851, EC 4.3.2.2). Catalysed by adenylosuccinate lyase: Sama_2064.
* dZMP => dZDP. dZMP + ATP <=> dZDP + ADP (R12852, EC 2.7.4.8). Catalysed by guanylate kinase: Sama_0266.
* dZDP => dZTP. dZDP + ATP <=> dZTP + ADP (R12853, EC 2.7.4.6). Catalysed by nucleoside-diphosphate kinase: Sama_1301.
* Deoxyguanosine <=> Guanine. Deoxyguanosine + Orthophosphate <=> Guanine + 2-Deoxy-D-ribose 1-phosphate (R01969, EC 2.4.2.1). Catalysed by purine-nucleoside phosphorylase: Sama_0976.
* dGTP => Deoxyguanosine. dGTP + H2O <=> Deoxyguanosine + Triphosphate (R01856, EC 3.1.5.1). Catalysed by dGTPase: Sama_1695.
* GTP => GMP. GTP + H2O <=> GMP + Diphosphate (R00426, EC 3.6.1.9). Catalysed by nucleoside triphosphate diphosphatase: Sama_1034.
* GTP => Guanosine 3'-diphosphate 5'-triphosphate. ATP + GTP <=> AMP + Guanosine 3'-diphosphate 5'-triphosphate (R00429, EC 2.7.6.5). Catalysed by GTP pyrophosphokinase: Sama_1033; GTP diphosphokinase / guanosine-3',5'-bis(diphosphate) 3'-diphosphatase: Sama_0264.
* Guanosine 3'-diphosphate 5'-triphosphate <=> Guanosine 3',5'-bis(diphosphate). Guanosine 3'-diphosphate 5'-triphosphate + H2O <=> Guanosine 3',5'-bis(diphosphate) + Orthophosphate (R03409, EC 3.6.1.11, 3.6.1.40). Catalysed by exopolyphosphatase / guanosine-5'-triphosphate,3'-diphosphate pyrophosphatase: Sama_3214, Sama_2012.
* Guanosine 3',5'-bis(diphosphate) <=> GDP. Guanosine 3',5'-bis(diphosphate) + H2O <=> GDP + Diphosphate (R00336, EC 3.1.7.2). Catalysed by GTP diphosphokinase / guanosine-3',5'-bis(diphosphate) 3'-diphosphatase: Sama_0264.
* GTP => 3',5'-Cyclic GMP. GTP <=> 3',5'-Cyclic GMP + Diphosphate (R00434, EC 4.6.1.1). Catalysed by adenylate cyclase: Sama_0861; adenylate cyclase, class 1: Sama_3253.
* GTP => dGTP. GTP + Formate <=> dGTP + CO2 + H2O (R11633, EC 1.1.98.6). Catalysed by ribonucleoside-triphosphate reductase (formate): Sama_1275.
* ITP => IDP. ITP + H2O <=> IDP + Orthophosphate (R00719, EC 3.6.1.73). Catalysed by inosine/xanthosine triphosphatase: Sama_2774.
* IDP <=> ITP. ATP + IDP <=> ADP + ITP (R00722, EC 2.7.4.6). Catalysed by nucleoside-diphosphate kinase: Sama_1301.
* ITP => IMP. ITP + H2O <=> IMP + Diphosphate (R00720, EC 3.6.1.66). Catalysed by XTP/dITP diphosphohydrolase: Sama_2482; nucleoside triphosphate diphosphatase: Sama_1034.
* ADP-ribose => D-Ribose 5-phosphate. ADP-ribose + H2O <=> AMP + D-Ribose 5-phosphate (R01054, EC 3.6.1.13, 3.6.1.-). Catalysed by ADP-ribose diphosphatase: Sama_3047; ADP compounds hydrolase: Sama_0183.
* alpha-D-Ribose 1-phosphate <=> D-Ribose 5-phosphate (R01057, EC 5.4.2.2, 5.4.2.7). Catalysed by phosphoglucomutase: Sama_1706; phosphopentomutase: Sama_0975.
* XTP => Xanthosine 5'-phosphate. XTP + H2O <=> Xanthosine 5'-phosphate + Diphosphate (R02720, EC 3.6.1.66). Catalysed by XTP/dITP diphosphohydrolase: Sama_2482.
* dIDP <=> dITP. ATP + dIDP <=> ADP + dITP (R03530, EC 2.7.4.6). Catalysed by nucleoside-diphosphate kinase: Sama_1301.
* dITP => 2'-Deoxyinosine 5'-phosphate. dITP + H2O <=> 2'-Deoxyinosine 5'-phosphate + Diphosphate (R03531, EC 3.6.1.66). Catalysed by XTP/dITP diphosphohydrolase: Sama_2482.
* 2',3'-Cyclic AMP => 3'-AMP. 2',3'-Cyclic AMP + H2O <=> 3'-AMP (R03537, EC 3.1.4.16). Catalysed by 2',3'-cyclic-nucleotide 2'-phosphodiesterase / 3'-nucleotidase: Sama_1563.
* 3'-AMP => Adenosine. 3'-AMP + H2O <=> Adenosine + Orthophosphate (R01562, EC 3.1.3.6). Catalysed by 2',3'-cyclic-nucleotide 2'-phosphodiesterase / 3'-nucleotidase: Sama_1563; 5'/3'-nucleotidase: Sama_1041.
* 2',3'-Cyclic GMP => Guanosine 3'-phosphate. 2',3'-Cyclic GMP + H2O <=> Guanosine 3'-phosphate (R05135, EC 3.1.4.16). Catalysed by 2',3'-cyclic-nucleotide 2'-phosphodiesterase / 3'-nucleotidase: Sama_1563.
* Guanosine 3'-phosphate => Guanosine. Guanosine 3'-phosphate + H2O <=> Guanosine + Orthophosphate (R02148, EC 3.1.3.6). Catalysed by 2',3'-cyclic-nucleotide 2'-phosphodiesterase / 3'-nucleotidase: Sama_1563; 5'/3'-nucleotidase: Sama_1041.
* Sulfate => Adenylyl sulfate. ATP + Sulfate <=> Diphosphate + Adenylyl sulfate (R00529, EC 2.7.7.4). Catalysed by sulfate adenylyltransferase subunit 1: Sama_2890; sulfate adenylyltransferase subunit 2: Sama_2891.
* Adenylyl sulfate => 3'-Phosphoadenylyl sulfate. ATP + Adenylyl sulfate <=> ADP + 3'-Phosphoadenylyl sulfate (R00509, EC 2.7.1.25). Catalysed by adenylylsulfate kinase: Sama_2888.

This pathway is Purine metabolism - Shewanella amazonensis.
KEGG pathway saz00230
Class: Metabolism > Nucleotide metabolism

Modules complete in this genome:
* De novo purine biosynthesis, PRPP + glutamine => IMP (M00048)
* Adenine ribonucleotide biosynthesis, IMP => ADP,ATP (M00049)
* Guanine ribonucleotide biosynthesis, IMP => GDP,GTP (M00050)
* Deoxyribonucleotide biosynthesis, ADP/GDP/CDP/UDP => dATP/dGTP/dCTP/dUTP (M00053)
* PRPP biosynthesis, ribose-5P => PRPP (M00005)
